A KEGG organism pathway
Organism: Otolemur garnettii (small-eared galago) (Eukaryotes > Animals > Mammals > Primates)
Projected from a reference pathway through KEGG orthologs, so not all of it need apply to this organism.

## Interactions and regulation (reference wiring, genes placed by orthology)
* VEGFA activates KDR.
* KDR activates SH2D2A, PLCG1/PLCG2, SHC2, PTK2, PXN, CDC42/100947706 [CDC42], PIK3CB group (PIK3CB, PIK3CD, PIK3CA, PIK3R1, PIK3R3, PIK3R2) and SRC.
* PLCG1/PLCG2 activates PPP3CB group (PPP3CB, PPP3CA, PPP3CC, PPP3R2, PPP3R1), PLA2G4A group (PLA2G4A, PLA2G4E, PLA2G4F, PLA2G4D) and NOS3 via Calcium cation.
* PLCG1/PLCG2 activates PRKCA/PRKCB/PRKCG via Diacylglycerol.
* PLCG1/PLCG2 binds SH2D2A.
* PRKCA/PRKCB/PRKCG activates RAF1.
* PRKCA/PRKCB/PRKCG activates SPHK2/SPHK1 by phosphorylation.
* SPHK2/SPHK1 acts indirectly on HRAS/KRAS/NRAS.
* HRAS/KRAS/NRAS activates RAF1.
* RAF1 activates MAP2K1/MAP2K2 by phosphorylation.
* MAP2K1/MAP2K2 activates MAPK1/MAPK3 by phosphorylation.
* MAPK1/MAPK3 activates PLA2G4A group.
* PPP3CB group activates NFATC2 by dephosphorylation.
* NFATC2 induces expression of PTGS2.
* SRC activates PIK3CB group.
* PIK3CB group activates RAC1/RAC2/RAC3 and AKT1/AKT3/AKT2 via Phosphatidylinositol-3,4,5-trisphosphate.
* AKT1/AKT3/AKT2 activates NOS3 by phosphorylation.
* AKT1/AKT3/AKT2 inhibits CASP9 and BAD by phosphorylation.
* CDC42/100947706 [CDC42] activates MAPK14 group (MAPK14, MAPK13, MAPK11, MAPK12).
* MAPK14 group activates MAPKAPK2/MAPKAPK3 by phosphorylation.
* MAPKAPK2/MAPKAPK3 activates HSPB1 by phosphorylation.

## Genes
* HSPB1 (100940733): heat shock protein beta-1 [K04455]
* MAPKAPK3 (100940882): MAP kinase-activated protein kinase 3 [K04444; EC 2.7.11.1]
* RAF1 (100941062): RAF proto-oncogene serine/threonine-protein kinase isoform X1 [K04366; EC 2.7.11.1]
* SH2D2A (100941476): SH2 domain-containing protein 2A [K08273]
* SRC (100941865): proto-oncogene tyrosine-protein kinase Src [K05704; EC 2.7.10.2]
* PXN (100941877): paxillin isoform X1 [K05760]
* PRKCB (100943579): protein kinase C beta type isoform X2 [K19662; EC 2.7.11.13]
* PLA2G4A (100943950): cytosolic phospholipase A2 [K16342; EC 3.1.1.4]
* PTGS2 (100944482): prostaglandin G/H synthase 2 [K11987; EC 1.14.99.1]
* KDR (100944640): vascular endothelial growth factor receptor 2 [K05098; EC 2.7.10.1]
* PPP3CB (100945846): serine/threonine-protein phosphatase 2B catalytic subunit beta isoform isoform X2 [K04348; EC 3.1.3.16]
* AKT1 (100945977): RAC-alpha serine/threonine-protein kinase [K04456; EC 2.7.11.1]
* PIK3CB (100947138): phosphatidylinositol 4,5-bisphosphate 3-kinase catalytic subunit beta isoform [K00922; EC 2.7.1.153]
* 100947706: cell division control protein 42 homolog [K04393]
* RAC3 (100948274): ras-related C3 botulinum toxin substrate 3 [K07861]
* PLCG1 (100948398): 1-phosphatidylinositol 4,5-bisphosphate phosphodiesterase gamma-1 isoform X2 [K01116; EC 3.1.4.11]
* PLCG2 (100948829): 1-phosphatidylinositol 4,5-bisphosphate phosphodiesterase gamma-2 [K05859; EC 3.1.4.11]
* NRAS (100949583): GTPase NRas isoform X1 [K07828]
* PIK3R1 (100949858): phosphatidylinositol 3-kinase regulatory subunit alpha isoform X1 [K02649]
* CDC42 (100950992): cell division control protein 42 homolog [K04393]
* RAC1 (100951369): ras-related C3 botulinum toxin substrate 1 [K04392]
* MAPK1 (100951533): mitogen-activated protein kinase 1 [K04371; EC 2.7.11.24]
* HRAS (100951644): GTPase HRas isoform X1 [K02833]
* PIK3R3 (100952580): phosphatidylinositol 3-kinase regulatory subunit gamma isoform X2 [K02649]
* KRAS (100953050): GTPase KRas isoform X3 [K07827]
* PIK3CD (100953367): phosphatidylinositol 4,5-bisphosphate 3-kinase catalytic subunit delta isoform [K00922; EC 2.7.1.153]
* PIK3CA (100954109): phosphatidylinositol 4,5-bisphosphate 3-kinase catalytic subunit alpha isoform [K00922; EC 2.7.1.153]
* NFATC2 (100955220): nuclear factor of activated T-cells, cytoplasmic 2 isoform X2 [K17332]
* AKT3 (100955276): RAC-gamma serine/threonine-protein kinase [K04456; EC 2.7.11.1]
* MAP2K2 (100956072): dual specificity mitogen-activated protein kinase kinase 2 isoform X2 [K04369; EC 2.7.12.2]
* MAPK14 (100956269): mitogen-activated protein kinase 14 isoform X1 [K04441; EC 2.7.11.24]
* NOS3 (100956703): nitric oxide synthase, endothelial [K13242; EC 1.14.13.39]
* PIK3R2 (100956838): phosphatidylinositol 3-kinase regulatory subunit beta isoform X1 [K02649]
* PRKCG (100956877): protein kinase C gamma type isoform X2 [K19663; EC 2.7.11.13]
* MAPK13 (100957118): mitogen-activated protein kinase 13 [K04441; EC 2.7.11.24]
* RAC2 (100957182): ras-related C3 botulinum toxin substrate 2 [K07860]
* MAPK3 (100957343): mitogen-activated protein kinase 3 [K04371; EC 2.7.11.24]
* SHC2 (100957623): SHC-transforming protein 2 [K17447]
* CASP9 (100957904): caspase-9 isoform X1 [K04399; EC 3.4.22.62]
* AKT2 (100959825): RAC-beta serine/threonine-protein kinase isoform X1 [K04456; EC 2.7.11.1]
* MAP2K1 (100959926): dual specificity mitogen-activated protein kinase kinase 1 [K04368; EC 2.7.12.2]
* VEGFA (100960272): vascular endothelial growth factor A [K05448]
* PPP3CA (100961025): serine/threonine-protein phosphatase 2B catalytic subunit alpha isoform [K04348; EC 3.1.3.16]
* SPHK2 (100961067): sphingosine kinase 2 isoform X1 [K04718; EC 2.7.1.91]
* PPP3CC (100961754): serine/threonine-protein phosphatase 2B catalytic subunit gamma isoform isoform X1 [K04348; EC 3.1.3.16]
* BAD (100962306): bcl2-associated agonist of cell death [K02158]
* PTK2 (100962373): focal adhesion kinase 1 isoform X2 [K05725; EC 2.7.10.2]
* PLA2G4E (100963523): cytosolic phospholipase A2 epsilon [K16342; EC 3.1.1.4]
* MAPK11 (100963993): mitogen-activated protein kinase 11 isoform X2 [K04441; EC 2.7.11.24]
* MAPK12 (100964304): mitogen-activated protein kinase 12 [K04441; EC 2.7.11.24]
* PRKCA (100965377): protein kinase C alpha type [K02677; EC 2.7.11.13]
* PLA2G4F (100965730): cytosolic phospholipase A2 zeta [K16342; EC 3.1.1.4]
* SPHK1 (100966333): sphingosine kinase 1 [K04718; EC 2.7.1.91]
* MAPKAPK2 (100966784): MAP kinase-activated protein kinase 2 [K04443; EC 2.7.11.1]
* PPP3R2 (105886540): calcineurin subunit B type 2 [K06268]
* PLA2G4D (105887148): cytosolic phospholipase A2 delta [K16342; EC 3.1.1.4]
* PPP3R1 (105887331): calcineurin subunit B type 1 [K06268]

## Compounds on the reference map, across all species
Calcium cation; Diacylglycerol; Nitric oxide; D-myo-Inositol 1,4,5-trisphosphate; Prostaglandin I2; Phosphatidylinositol-3,4,5-trisphosphate

The pathway described above: VEGF signaling pathway - Otolemur garnettii (small-eared galago)
KEGG pathway oga04370
Class: Environmental Information Processing > Signal transduction

There is now much evidence that VEGFR-2 is the major mediator of VEGF-driven responses in endothelial cells and it is considered to be a crucial signal transducer in both physiologic and pathologic angiogenesis. The binding of VEGF to VEGFR-2 leads to a cascade of different signaling pathways, resulting in the up-regulation of genes involved in mediating the proliferation and migration of endothelial cells and promoting their survival and vascular permeability. For example, the binding of VEGF to VEGFR-2 leads to dimerization of the receptor, followed by intracellular activation of the PLCgamma;PKC-Raf kinase-MEK-mitogen-activated protein kinase (MAPK) pathway and subsequent initiation of DNA synthesis and cell growth, whereas activation of the phosphatidylinositol 3' -kinase (PI3K)-Akt pathway leads to increased endothelial-cell survival. Activation of PI3K, FAK, and p38 MAPK is implicated in cell migration signaling.

## Related pathways
* Arachidonic acid metabolism; MAPK signaling pathway; Calcium signaling pathway; PI3K-Akt signaling pathway; Focal adhesion
